One subsystem of Path2Models BMID000000141152, a genome-scale metabolic model of Shewanella sp. (strain ANA-3): 7 reactions and 17 genes.
The model assigns no subsystems; reactions are grouped by the KEGG pathway of their KEGG reaction, so a group may be only a fragment of its pathway. Arrows are two-way because the pipeline did not curate directions.

reaction | equation | compartment | EC | gene rule | PMID
L-Alanine:NAD+ oxidoreductase (deaminating) | H2O + L-alanine zwitterion + NAD(+) ⇌ H(+) + NADH(2-) + NH4(+) + pyruvate | intracellular | 1.4.1.1 | Shewana3_2048 or Shewana3_0360 or Shewana3_2145 or MetaCyc_GJ9K_2129_MONOMER | -
L-glutamate:NAD+ oxidoreductase (deaminating) | H2O + NAD(+) + L-glutamate ⇌ H(+) + NADH(2-) + NH4(+) + 2-oxoglutarate | intracellular | 1.4.1.2, 1.4.1.3, 1.4.1.4 | Shewana3_1785 or Shewana3_1974 or Shewana3_3050 or Shewana3_3051 or MetaCyc_GJ9K_1863_MONOMER | -
acetyl-CoA:phosphate acetyltransferase | CoA + acetyl phosphate(2-) ⇌ acetyl-CoA(4-) + phosphate | intracellular | 2.3.1.8 | Shewana3_1551 or MetaCyc_GJ9K_1615_MONOMER | -
3-Sulfo-L-alanine carboxy-lyase (taurine-forming) | H(+) + L-cysteate(1-) ⇌ CO(2) + taurine | intracellular | 4.1.1.-, 4.1.1.15, 4.1.1.29 | Shewana3_2686 | -
3-Sulfino-L-alanine carboxy-lyase | H(+) + 3-sulfino-L-alanine ⇌ CO(2) + hypotaurine zwitterion | intracellular | 4.1.1.15, 4.1.1.29 | Shewana3_2686 | -
(5-L-glutamyl)-peptide:taurine 5-glutamyltransferase | taurine + (5-L-Glutamyl)-peptide ⇌ a peptide + 5-Glutamyl-taurine | intracellular | 2.3.2.2 | Shewana3_2487 or Shewana3_3514 | -
ATP:acetate phosphotransferase | acetyl phosphate(2-) + ADP ⇌ acetate + ATP | intracellular | 2.7.2.1, 2.7.2.15 | Shewana3_1552 or MetaCyc_GJ9K_1616_MONOMER or MetaCyc_GJ9K_2752_MONOMER | -

Genes: Shewana3_2048, Shewana3_0360, Shewana3_2145, MetaCyc_GJ9K_2129_MONOMER, Shewana3_1785, Shewana3_1974, Shewana3_3050, Shewana3_3051, MetaCyc_GJ9K_1863_MONOMER, Shewana3_1551, MetaCyc_GJ9K_1615_MONOMER, Shewana3_2686, Shewana3_2487, Shewana3_3514, Shewana3_1552, MetaCyc_GJ9K_1616_MONOMER, MetaCyc_GJ9K_2752_MONOMER

Subsystem: Taurine and hypotaurine metabolism